Eci2
Organism: Rattus norvegicus (translated from human by orthology)
Evidence: text mining, prediction, high-throughput screens or automatic expansion of pathway diagrams; not curated as such by hand
Identifier: Q5XIC0
Protein name: Enoyl-CoA delta isomerase 2

Text-mined or predicted regulation:
1. Transcription factors without a cited paper, each regulates transcription of Eci2: A0A8I5ZMQ8, Ets1, Fos, Foxa1, Gata2, Gata3, Hnf4a, Tfap2c, Zfp263 [PAZAR, DoRothEA confidence D]; Arid2 [ReMap, DoRothEA confidence D]; Egr1 [JASPAR, PAZAR, DoRothEA confidence C]